Organism: Tripterygium wilfordii
Source: MapMan bin assignment (PLAZA 5.0)

Component ARP4 (2):
TWI15G1235, TWI81G0665

Component YAF9 (2):
TWI79G0606, TWI53G0067

Recruitment factor component SWC4 (2):
TWI14G0575, TWI23G0480

MapMan bin: Chromatin organisation > nucleosome remodeling > SWR1 chromatin remodeling complex > SWR1/NuA4-complexes shared module
Identifier: 12.4.4.7
Parent bin: Chromatin organisation > nucleosome remodeling > SWR1 chromatin remodeling complex
Child terms with annotated genes: Chromatin organisation > nucleosome remodeling > SWR1 chromatin remodeling complex > SWR1/NuA4-complexes shared module > component ARP4 (2); Chromatin organisation > nucleosome remodeling > SWR1 chromatin remodeling complex > SWR1/NuA4-complexes shared module > component YAF9 (2); Chromatin organisation > nucleosome remodeling > SWR1 chromatin remodeling complex > SWR1/NuA4-complexes shared module > recruitment factor component SWC4 (2)
